A KEGG organism pathway
Organism: Streptococcus oriscaviae (Prokaryotes > Bacteria > Bacilli > Streptococcus)
Projected from a reference pathway through KEGG orthologs, so not all of it need apply to this organism.

Reaction sequence 1
(1) Oxaloacetate + Acetyl-CoA <=> Citrate. Citrate + CoA <=> Acetyl-CoA + H2O + Oxaloacetate (R00351, EC 2.3.3.5). Catalysed by 2-methylcitrate synthase: INT76_02700.
(2) Citrate <=> Isocitrate. Citrate <=> cis-Aconitate + H2O (R01325, EC 4.2.1.3). Catalysed by aconitate hydratase A / 2-methylisocitrate dehydratase: acnA (INT76_02705). Then: Isocitrate <=> cis-Aconitate + H2O (R01900, EC 4.2.1.3). Catalysed by aconitate hydratase A / 2-methylisocitrate dehydratase: acnA. Alternatively: Citrate <=> Isocitrate (R01324, EC 4.2.1.3). Catalysed by aconitate hydratase A / 2-methylisocitrate dehydratase: acnA.
(3) Isocitrate => 2-Oxoglutarate. Isocitrate + NADP+ <=> Oxalosuccinate + NADPH + H+ (R01899, EC 1.1.1.42). Catalysed by isocitrate dehydrogenase: icd (INT76_02695). Then: Oxalosuccinate <=> 2-Oxoglutarate + CO2 (R00268, EC 1.1.1.42). Catalysed by isocitrate dehydrogenase: icd. Alternatively: Isocitrate + NADP+ <=> 2-Oxoglutarate + CO2 + NADPH + H+ (R00267, EC 1.1.1.42). Catalysed by isocitrate dehydrogenase: icd.

Reaction sequence 2
(1) Pyruvate + Thiamin diphosphate => 2-(alpha-Hydroxyethyl)thiamine diphosphate. Pyruvate + Thiamin diphosphate <=> 2-(alpha-Hydroxyethyl)thiamine diphosphate + CO2 (R00014, EC 1.2.4.1). Catalysed by pyruvate dehydrogenase E1 component subunit alpha: INT76_04765; pyruvate dehydrogenase E1 component subunit beta: INT76_04760.
(2) 2-(alpha-Hydroxyethyl)thiamine diphosphate + Enzyme N6-(lipoyl)lysine <=> [Dihydrolipoyllysine-residue acetyltransferase] S-acetyldihydrolipoyllysine + Thiamin diphosphate (R03270, EC 1.2.4.1). Catalysed by pyruvate dehydrogenase E1 component subunit alpha: INT76_04765; pyruvate dehydrogenase E1 component subunit beta: INT76_04760.
(3) [Dihydrolipoyllysine-residue acetyltransferase] S-acetyldihydrolipoyllysine <=> Acetyl-CoA + Enzyme N6-(dihydrolipoyl)lysine. Acetyl-CoA + Enzyme N6-(dihydrolipoyl)lysine <=> CoA + [Dihydrolipoyllysine-residue acetyltransferase] S-acetyldihydrolipoyllysine (R02569, EC 2.3.1.12). Catalysed by pyruvate dehydrogenase E2 component (dihydrolipoyllysine-residue acetyltransferase): INT76_04755.
  Alternative to steps 1-3: Pyruvate => Acetyl-CoA. Pyruvate + CoA + NAD+ <=> Acetyl-CoA + CO2 + NADH + H+ (R00209, EC 1.2.1.104). Catalysed by pyruvate dehydrogenase E1 component subunit alpha: INT76_04765; pyruvate dehydrogenase E1 component subunit beta: INT76_04760; dihydrolipoyl dehydrogenase: lpdA (INT76_04750); pyruvate dehydrogenase E2 component (dihydrolipoyllysine-residue acetyltransferase): INT76_04755.
(4) Enzyme N6-(dihydrolipoyl)lysine <=> Enzyme N6-(lipoyl)lysine. Enzyme N6-(dihydrolipoyl)lysine + NAD+ <=> Enzyme N6-(lipoyl)lysine + NADH + H+ (R07618, EC 1.8.1.4). Catalysed by dihydrolipoyl dehydrogenase: lpdA.

This pathway is Citrate cycle (TCA cycle) - Streptococcus oriscaviae.
KEGG pathway sos00020
Class: Metabolism > Carbohydrate metabolism

Modules complete in this genome
  Citrate cycle, first carbon oxidation, oxaloacetate => 2-oxoglutarate (M00010)
  Pyruvate oxidation, pyruvate => acetyl-CoA (M00307)
